Organism: Kribbella caucasensis. Proteins placed by automatic annotation (unreviewed entries).

Sub-pathway: dUMP from dCTP
Step 1 of 1: dCTP deaminase (dUMP-forming) (EC 3.5.4.30). Genes: dcd (EV643_101371, A0A4R6KPL2)
  dCTP + 2 H2O = dUMP + NH4(+) + diphosphate [RHEA:19205]

Sub-pathway: dUMP from dCTP (dUTP route)
Step 2 of 2: dUTP diphosphatase (EC 3.6.1.23). Genes: dut (EV643_11362, A0A4R6K8Y2)
  dUTP + H2O = dUMP + diphosphate + H(+) [RHEA:10248]

Pathway: dUMP biosynthesis (pyrimidine metabolism) in Kribbella caucasensis.
